L-leucine degradation in Bucorvus abyssinicus

Class: Amino-acid degradation. Proteins placed by automatic annotation (unreviewed entries).

Sub-pathway: (S)-3-hydroxy-3-methylglutaryl-CoA from 3-isovaleryl-CoA
Step 1 of 3: isovaleryl-CoA dehydrogenase (EC 1.3.8.4); short-chain acyl-CoA dehydrogenase (EC 1.3.8.1). Genes: Ivd (BUCABY_R14038, A0A7K4YNW8)
  3-methylbutanoyl-CoA + oxidized [electron-transfer flavoprotein] + H(+) = 3-methylbut-2-enoyl-CoA + reduced [electron-transfer flavoprotein] [RHEA:12276]
  hexanoyl-CoA + oxidized [electron-transfer flavoprotein] + H(+) = (2E)-hexenoyl-CoA + reduced [electron-transfer flavoprotein] [RHEA:43464]
  pentanoyl-CoA + oxidized [electron-transfer flavoprotein] + H(+) = (2E)-pentenoyl-CoA + reduced [electron-transfer flavoprotein] [RHEA:43456]
  butanoyl-CoA + oxidized [electron-transfer flavoprotein] + H(+) = (2E)-butenoyl-CoA + reduced [electron-transfer flavoprotein] [RHEA:24004]
Step 2 of 3: methylcrotonoyl-CoA carboxylase (EC 6.4.1.4). Genes: Mccc2 (BUCABY_R02687, A0A7K4YA54)
  3-methylbut-2-enoyl-CoA + hydrogencarbonate + ATP = 3-methyl-(2E)-glutaconyl-CoA + ADP + phosphate + H(+) [RHEA:13589]
